One subsystem of EMBL GEMs Lactobacillus collinoides DSM 20515 JCM 1123, a genome-scale metabolic model of Lactobacillus collinoides DSM 20515 JCM 1123: 4 reactions and 2 genes.
The model file names no subsystems; reactions are grouped by the subsystem or pathway that their identifiers have in BiGG, VMH, KEGG or MetaCyc, so a group may be only a fragment of its pathway.

1. Catechol 2 3 dioxygenase, EC 1.13.11.2
   O2 + Catechol -> 2-Hydroxymuconate semialdehyde  (cytosol)

2. 2 Hydroxymuconate semialdehyde, EC 1.2.1.85
   H2O + NAD+ + 2-Hydroxymuconate semialdehyde -> 3 H+ + NADH + 2-Hydroxymuconate  (cytosol)

3. 4 oxalocrotonate tautomerase, EC 5.3.2.6
   2-Hydroxymuconate <-> 4-oxalocrotonate  (cytosol)
   Genes: WP_054758471.1

4. 4 oxalocrotonate decarboxylase
   H+ + 4-oxalocrotonate -> CO2 + 2-Oxopent-4-enoate  (cytosol)
   Genes: WP_082620176.1

Genes: WP_082620176.1, WP_054758471.1

Subsystem: Aromatic Compounds Degradation, Toluene Pathway